# Protein homeostasis > ubiquitin-proteasome system > 26S proteasome > 19S regulatory particle > ATPase components > regulatory component RPT3

Organism: Allium sativum
Source: MapMan bin assignment (PLAZA 5.0)

Genes assigned to this bin (1):
- Asa7G07118

Identifier: 19.2.5.2.1.3
Parent bin: Protein homeostasis > ubiquitin-proteasome system > 26S proteasome > 19S regulatory particle > ATPase components
